Organism: Vreelandella nanhaiensis. Proteins placed by automatic annotation (unreviewed entries).

Member: D-glycero-beta-D-manno-heptose-7-phosphate kinase (EC 2.7.1.167); D-glycero-beta-D-manno-heptose 1-phosphate adenylyltransferase (EC 2.7.7.70). Genes: hldE (ELY38_10435, A0A3S0Y659)
  D-glycero-beta-D-manno-heptose 7-phosphate + ATP = D-glycero-beta-D-manno-heptose 1,7-bisphosphate + ADP + H(+) [RHEA:27473]
  D-glycero-beta-D-manno-heptose 1-phosphate + ATP + H(+) = ADP-D-glycero-beta-D-manno-heptose + diphosphate [RHEA:27465]
Member: lipid IVA 3-deoxy-D-manno-octulosonic acid transferase (EC 2.4.99.12). Genes: ELY38_10430 (A0A433KN91)
  lipid IVA (E. coli) + CMP-3-deoxy-beta-D-manno-octulosonate = alpha-Kdo-(2->6)-lipid IVA (E. coli) + CMP + H(+) [RHEA:28066]
Member: 3-deoxy-D-manno-octulosonic acid kinase (EC 2.7.1.166). Genes: kdkA (ELY38_10445, A0A3S1DPD1)
  an alpha-Kdo-(2->6)-lipid IVA + ATP = a 4-O-phospho-alpha-Kdo-(2->6)-lipid IVA + ADP + H(+) [RHEA:74271]

Pathway: LPS core biosynthesis (bacterial outer membrane biogenesis) in Vreelandella nanhaiensis.
